One subsystem of EMBL GEMs Tistlia consotensis USBA 355, a genome-scale metabolic model of Tistlia consotensis USBA 355: 3 reactions and 2 genes.
The model file names no subsystems; reactions are grouped by the subsystem or pathway that their identifiers have in BiGG, VMH, KEGG or MetaCyc, so a group may be only a fragment of its pathway.

1. Ribitol transport in via proton symporter
   H+ [extracellular space] + Ribitol [extracellular space] -> H+ [cytosol] + Ribitol [cytosol]

2. Ribitol dehydrogenase, EC 1.1.1.56
   NAD+ + Ribitol <-> H+ + NADH + D-Ribulose  (cytosol)
   Genes: WP_085121406.1

3. RBK Dr, EC 2.7.1.16, 2.7.1.47
   ATP + D-Ribulose -> ADP + H+ + D-Ribulose 5-phosphate  (cytosol)
   Genes: WP_085121136.1

Genes: WP_085121136.1, WP_085121406.1

Subsystem: Pentose and glucuronate interconversions